Pyrimidine salvage in Xanthobacter dioxanivorans YN2

Genome GCF_016807805.1 (Alphaproteobacteria); 3 of 11 orthologous groups present.

- SsnA, Cytosine deaminase (COG0402; EC 3.5.4.1): EZH22_RS14810 (WP_203191350.1, 454 aa), EZH22_RS25980 (WP_203193263.1, 413 aa), EZH22_RS27205 (WP_203193469.1, 483 aa), EZH22_RS27635 (WP_203193541.1, 454 aa)
- NrdB, Ribonucleotide reductase beta subunit (COG0208; EC 1.17.4.1): EZH22_RS27180 (WP_203193465.1, 317 aa)
- NrdA, Ribonucleotide reductase alpha subunit (COG0209; EC 1.17.4.1): EZH22_RS23165 (WP_203192760.1, 1241 aa)
Not found in this genome: Cdd (COG0295), Upp (COG0035), PyrR (COG2065), Udk (COG0572), DeoA (COG0213), Tdk (COG1435), Udp (COG2820), URH1 (COG1957)
